MapMan bin: Cell cycle organisation > mitosis and meiosis > metaphase to anaphase transition > Anaphase-Promoting Complex/Cyclosome (APC/C)-dependent ubiquitination > APC/C E3 ubiquitin protein ligase complex > catalytic core subcomplex
Species: Secale cereale
Database: MapMan bin assignment (PLAZA 5.0)
Identifier: 13.3.3.1.1.3
Parent bin: Cell cycle organisation > mitosis and meiosis > metaphase to anaphase transition > Anaphase-Promoting Complex/Cyclosome (APC/C)-dependent ubiquitination > APC/C E3 ubiquitin protein ligase complex
Child terms with annotated genes: Cell cycle organisation > mitosis and meiosis > metaphase to anaphase transition > Anaphase-Promoting Complex/Cyclosome (APC/C)-dependent ubiquitination > APC/C E3 ubiquitin protein ligase complex > catalytic core subcomplex > scaffold component APC2 (1); Cell cycle organisation > mitosis and meiosis > metaphase to anaphase transition > Anaphase-Promoting Complex/Cyclosome (APC/C)-dependent ubiquitination > APC/C E3 ubiquitin protein ligase complex > catalytic core subcomplex > component APC10 (2); Cell cycle organisation > mitosis and meiosis > metaphase to anaphase transition > Anaphase-Promoting Complex/Cyclosome (APC/C)-dependent ubiquitination > APC/C E3 ubiquitin protein ligase complex > catalytic core subcomplex > component APC11 (2)

Cell cycle organisation > mitosis and meiosis > metaphase to anaphase transition > Anaphase-Promoting Complex/Cyclosome (APC/C)-dependent ubiquitination > APC/C E3 ubiquitin protein ligase complex > catalytic core subcomplex > scaffold component APC2 (1):
GWHGASIY009409

Cell cycle organisation > mitosis and meiosis > metaphase to anaphase transition > Anaphase-Promoting Complex/Cyclosome (APC/C)-dependent ubiquitination > APC/C E3 ubiquitin protein ligase complex > catalytic core subcomplex > component APC10 (2):
GWHGASIY003196, GWHGASIY021408

Cell cycle organisation > mitosis and meiosis > metaphase to anaphase transition > Anaphase-Promoting Complex/Cyclosome (APC/C)-dependent ubiquitination > APC/C E3 ubiquitin protein ligase complex > catalytic core subcomplex > component APC11 (2):
- GWHGASIY029484
- GWHGASIY038841
